One subsystem of Aeromonas_bestiarum_S14_bc14__testmultiplegenomes_RAST_fbamodel_SEED_model (TheMEMOLab/SalmonMicrobialGenomeAtlas_SMGA), a genome-scale metabolic model of Aeromonas bestiarum: 17 reactions and 18 genes.
The model file names no subsystems; reactions are grouped by the subsystem or pathway that their identifiers have in BiGG, VMH, KEGG or MetaCyc, so a group may be only a fragment of its pathway.

1. (2S,3S)-3-hydroxy-2-methylbutanoyl-CoA:NAD+ oxidoreductase, EC 1.1.1.178, 1.1.1.35
   NAD + 2-methyl-3-hydroxy-butyryl-CoA <-> NADH + H+ + 2-Methylacetoacetyl-CoA  (cytosol_0)
   Genes: Aeromonas_bestiarum_S14_bc14__testmultiplegenomes.RAST.CDS.2738 or Aeromonas_bestiarum_S14_bc14__testmultiplegenomes.RAST.CDS.467

2. acetyl CoA propanoyl CoA 2 C acetyltransferase, EC 2.3.1.16, 2.3.1.9
   Acetyl-CoA + Propionyl-CoA <-> CoA + 2-Methylacetoacetyl-CoA  (cytosol_0)
   Genes: Aeromonas_bestiarum_S14_bc14__testmultiplegenomes.RAST.CDS.468 or Aeromonas_bestiarum_S14_bc14__testmultiplegenomes.RAST.CDS.2737 or Aeromonas_bestiarum_S14_bc14__testmultiplegenomes.RAST.CDS.2725

3. 2 methylpropanoyl CoA enzyme N6 dihydrolipoyllysine S 2 methylpropanoyltransferase, EC 2.3.1.168
   Dihydrolipoamide + Isobutyryl-CoA <-> CoA + S-(2-Methylpropionyl)-dihydrolipoamide  (cytosol_0)
   Genes: Aeromonas_bestiarum_S14_bc14__testmultiplegenomes.RAST.CDS.3594

4. rxn07431, EC 1.2.4.4
   Lipoamide + 2-Methyl-1-hydroxypropyl-TPP <-> TPP + S-(2-Methylpropionyl)-dihydrolipoamide  (cytosol_0)
   Genes: Aeromonas_bestiarum_S14_bc14__testmultiplegenomes.RAST.CDS.3597 and Aeromonas_bestiarum_S14_bc14__testmultiplegenomes.RAST.CDS.3595

5. rxn07434, EC 1.2.4.4
   TPP + H+ + 3MOP -> CO2 + 2-Methyl-1-hydroxybutyl-TPP  (cytosol_0)
   Genes: Aeromonas_bestiarum_S14_bc14__testmultiplegenomes.RAST.CDS.3595 and Aeromonas_bestiarum_S14_bc14__testmultiplegenomes.RAST.CDS.3597

6. rxn07430, EC 1.2.4.4
   TPP + H+ + 3-Methyl-2-oxobutanoate -> CO2 + 2-Methyl-1-hydroxypropyl-TPP  (cytosol_0)
   Genes: Aeromonas_bestiarum_S14_bc14__testmultiplegenomes.RAST.CDS.3595 and Aeromonas_bestiarum_S14_bc14__testmultiplegenomes.RAST.CDS.3597

7. rxn07432, EC 1.2.4.4
   TPP + H+ + 4MOP -> CO2 + 3-Methyl-1-hydroxybutyl-TPP  (cytosol_0)
   Genes: Aeromonas_bestiarum_S14_bc14__testmultiplegenomes.RAST.CDS.3595 and Aeromonas_bestiarum_S14_bc14__testmultiplegenomes.RAST.CDS.3597

8. S 3 Hydroxy 3 methylglutaryl CoA hydro lyase trans 3 methylglutaconyl CoA forming, EC 4.2.1.18
   HMG-CoA <-> H2O + 3-Methylglutaconyl-CoA  (cytosol_0)
   Genes: Aeromonas_bestiarum_S14_bc14__testmultiplegenomes.RAST.CDS.2651

9. L-Isoleucine:2-oxoglutarate aminotransferase, EC 2.6.1.42
   2-Oxoglutarate + L-Isoleucine <-> L-Glutamate + 3MOP  (cytosol_0)
   Genes: Aeromonas_bestiarum_S14_bc14__testmultiplegenomes.RAST.CDS.423

10. L-Valine:2-oxoglutarate aminotransferase, EC 2.6.1.42, 2.6.1.6
   2-Oxoglutarate + L-Valine <-> L-Glutamate + 3-Methyl-2-oxobutanoate  (cytosol_0)
   Genes: Aeromonas_bestiarum_S14_bc14__testmultiplegenomes.RAST.CDS.423

11. L-Leucine:2-oxoglutarate aminotransferase, EC 2.6.1.42, 2.6.1.6, 2.6.1.67
   2-Oxoglutarate + L-Leucine <-> L-Glutamate + 4MOP  (cytosol_0)
   Genes: Aeromonas_bestiarum_S14_bc14__testmultiplegenomes.RAST.CDS.423

12. (S)-3-Hydroxyisobutyryl-CoA hydro-lyase, EC 4.2.1.17
   H2O + Methacrylyl-CoA <-> (S)-3-Hydroxyisobutyryl-CoA  (cytosol_0)
   Genes: Aeromonas_bestiarum_S14_bc14__testmultiplegenomes.RAST.CDS.467 or Aeromonas_bestiarum_S14_bc14__testmultiplegenomes.RAST.CDS.2640 or Aeromonas_bestiarum_S14_bc14__testmultiplegenomes.RAST.CDS.2738 or Aeromonas_bestiarum_S14_bc14__testmultiplegenomes.RAST.CDS.4396

13. (S)-3-Hydroxyisobutyryl-CoA hydrolase, EC 3.1.2.4
   H2O + (S)-3-Hydroxyisobutyryl-CoA -> CoA + H+ + 3-Hydroxyisobutyrate  (cytosol_0)
   Genes: Aeromonas_bestiarum_S14_bc14__testmultiplegenomes.RAST.CDS.2657

14. (2S,3S)-3-Hydroxy-2-methylbutanoyl-CoA hydro-liase, EC 4.2.1.17
   2-methyl-3-hydroxy-butyryl-CoA <-> H2O + Tiglyl-CoA  (cytosol_0)
   Genes: Aeromonas_bestiarum_S14_bc14__testmultiplegenomes.RAST.CDS.2640 or Aeromonas_bestiarum_S14_bc14__testmultiplegenomes.RAST.CDS.2738 or Aeromonas_bestiarum_S14_bc14__testmultiplegenomes.RAST.CDS.467 or Aeromonas_bestiarum_S14_bc14__testmultiplegenomes.RAST.CDS.4396

15. 3-Methylbutanoyl-CoA:(acceptor) 2,3-oxidoreductase, EC 1.3.8.4, 1.3.99.10, 1.3.99.3
   FADH2 + Dimethylacryloyl-CoA -> FAD + H+ + Isovaleryl-CoA  (cytosol_0)
   Genes: Aeromonas_bestiarum_S14_bc14__testmultiplegenomes.RAST.CDS.2653

16. L-Alanine:3-oxopropanoate aminotransferase, EC 2.6.1.18
   L-Alanine + 3-Oxo-2-methylpropanoate <-> Pyruvate + L-3-Amino-isobutyrate  (cytosol_0)
   Genes: Aeromonas_bestiarum_S14_bc14__testmultiplegenomes.RAST.CDS.393 or Aeromonas_bestiarum_S14_bc14__testmultiplegenomes.RAST.CDS.737

17. 3-Methylcrotonoyl-CoA:carbon-dioxide ligase (ADP-forming), EC 6.4.1.4
   ATP + H2CO3 + Dimethylacryloyl-CoA -> ADP + Phosphate + H+ + 3-Methylglutaconyl-CoA  (cytosol_0)
   Genes: Aeromonas_bestiarum_S14_bc14__testmultiplegenomes.RAST.CDS.2649 or Aeromonas_bestiarum_S14_bc14__testmultiplegenomes.RAST.CDS.2652

Subsystem: Valine, leucine and isoleucine degradation